ADP-L-glycero-beta-D-manno-heptose biosynthesis in Chromohalobacter marismortui

Class: Nucleotide-sugar biosynthesis. Proteins placed by automatic annotation (unreviewed entries).

Sub-pathway: ADP-L-glycero-beta-D-manno-heptose from D-glycero-beta-D-manno-heptose 7-phosphate
Step 3 of 4: D-glycero-beta-D-manno-heptose 1-phosphate adenylyltransferase (EC 2.7.7.70); D-glycero-beta-D-manno-heptose-7-phosphate kinase (EC 2.7.1.167). Genes: hldE (C8E00_104347, A0A4V3F3N7)
  D-glycero-beta-D-manno-heptose 1-phosphate + ATP + H(+) = ADP-D-glycero-beta-D-manno-heptose + diphosphate [RHEA:27465]
  D-glycero-beta-D-manno-heptose 7-phosphate + ATP = D-glycero-beta-D-manno-heptose 1,7-bisphosphate + ADP + H(+) [RHEA:27473]
Step 4 of 4: ADP-glyceromanno-heptose 6-epimerase (EC 5.1.3.20). Genes: hldD (C8E00_104355, A0A4R7NMV2)
  ADP-D-glycero-beta-D-manno-heptose = ADP-L-glycero-beta-D-manno-heptose [RHEA:17577]
